DNA replication in Bombus impatiens

Class: Genetic information processing. Proteins placed by automatic annotation (unreviewed entries).

Member: ribonucleoside-diphosphate reductase (EC 1.17.4.1). Genes: LOC100747811 (A0A6P3DSS6)
  a 2'-deoxyribonucleoside 5'-diphosphate + [thioredoxin]-disulfide + H2O = a ribonucleoside 5'-diphosphate + [thioredoxin]-dithiol [RHEA:23252]
